A KEGG organism pathway
Organism: Candidatus Improbicoccus pseudotrichonymphae (Prokaryotes > Bacteria > Clostridia > Improbicoccus)
Genes are placed on KEGG's reference pathway by orthology. The organism may not use every step.

## Reactions
* L-Glutamate <=> Ammonia + 2-Oxoglutarate. L-Glutamate + NADP+ + H2O <=> 2-Oxoglutarate + Ammonia + NADPH + H+ (R00248, EC 1.4.1.4). Catalysed by glutamate dehydrogenase (NADP+): CfP315_0488.
* L-Glutamine => Ammonia + L-Glutamate. L-Glutamine + H2O <=> L-Glutamate + Ammonia (R00256, EC 6.3.5.5). Catalysed by carbamoyl-phosphate synthase large subunit: CfP315_0542; carbamoyl-phosphate synthase small subunit: CfP315_0541.
* L-Glutamine => Carbamoyl phosphate. 2 ATP + L-Glutamine + HCO3- + H2O <=> 2 ADP + Orthophosphate + L-Glutamate + Carbamoyl phosphate (R00575, EC 6.3.5.5). Catalysed by carbamoyl-phosphate synthase large subunit: CfP315_0542; carbamoyl-phosphate synthase small subunit: CfP315_0541.
* L-Glutamine => D-Glucosamine 6-phosphate. L-Glutamine + D-Fructose 6-phosphate <=> L-Glutamate + D-Glucosamine 6-phosphate (R00768, EC 2.6.1.16). Catalysed by glutamine---fructose-6-phosphate transaminase (isomerizing): CfP315_0040.
* L-Aspartate <=> L-Asparagine. ATP + L-Aspartate + L-Glutamine + H2O <=> AMP + Diphosphate + L-Asparagine + L-Glutamate (R00578, EC 6.3.5.4). Catalysed by asparagine synthase (glutamine-hydrolysing): CfP315_0589.
* L-Aspartate => N-Carbamoyl-L-aspartate. Carbamoyl phosphate + L-Aspartate <=> Orthophosphate + N-Carbamoyl-L-aspartate (R01397, EC 2.1.3.2). Catalysed by aspartate carbamoyltransferase catalytic subunit: CfP315_0413.

The pathway described above: Alanine, aspartate and glutamate metabolism - Candidatus Improbicoccus pseudotrichonymphae
KEGG pathway ips00250
Class: Metabolism > Amino acid metabolism
